Tetrahydrofolate interconversion in Aedoeadaptatus coxii

Class: One-carbon metabolism. Proteins placed by automatic annotation (unreviewed entries).

Member: glycine hydroxymethyltransferase (EC 2.1.2.1). Genes: glyA (HMPREF1863_01684, A0A134ABV2)
  (6R)-5,10-methylene-5,6,7,8-tetrahydrofolate + glycine + H2O = (6S)-5,6,7,8-tetrahydrofolate + L-serine [RHEA:15481]
Member: methylenetetrahydrofolate reductase (NADH) (EC 1.5.1.54); methylenetetrahydrofolate reductase [NAD(P)H] (EC 1.5.1.20). Genes: HMPREF1863_01374 (A0A134ADA9)
  (6S)-5-methyl-5,6,7,8-tetrahydrofolate + NAD(+) = (6R)-5,10-methylene-5,6,7,8-tetrahydrofolate + NADH + H(+) [RHEA:19821]
Member: formate--tetrahydrofolate ligase (EC 6.3.4.3). Genes: fhs (HMPREF1863_01630, A0A134ABN6)
  (6S)-5,6,7,8-tetrahydrofolate + formate + ATP = (6R)-10-formyltetrahydrofolate + ADP + phosphate [RHEA:20221]
